FAD biosynthesis in Streptomyces gardneri

Class: Cofactor biosynthesis. Proteins placed by automatic annotation (unreviewed entries).

Sub-pathway: FAD from FMN
Step 1 of 1: FAD synthase (EC 2.7.7.2); riboflavin kinase (EC 2.7.1.26). Genes: SGA01_64170 (A0A4Y3RTE1)
  FMN + ATP + H(+) = FAD + diphosphate [RHEA:17237]
  riboflavin + ATP = FMN + ADP + H(+) [RHEA:14357]
